Atrazine degradation in Methylobacterium variabile

Class: Xenobiotic degradation. Proteins placed by automatic annotation (unreviewed entries).

Sub-pathway: biuret from cyanurate
Step 1 of 1: cyanuric acid amidohydrolase (EC 3.5.2.15). Genes: VQ02_04630 (A0A0J6VRE3)
  cyanurate + H2O = 1-carboxybiuret + H(+) [RHEA:70363]
